EMBL GEMs Magnetovibrio blakemorei MV 1: Transport, extracellular
Organism: Magnetovibrio blakemorei MV 1
23 reactions and 14 genes.
The model file names no subsystems; reactions are grouped by the subsystem or pathway that their identifiers have in BiGG, VMH, KEGG or MetaCyc, so a group may be only a fragment of its pathway.

1. Acetoacetate transport via proton symport (ACACt2)
   Acetoacetate [extracellular space] + H+ [extracellular space] <=> Acetoacetate [cytosol] + H+ [cytosol]

2. Acetaldehyde reversible transport (ACALDt)
   Acetaldehyde [extracellular space] <=> Acetaldehyde [cytosol]
   Genes: none (spontaneous)

3. L alanine reversible transport via proton symport (ALAt2r)
   L-Alanine [extracellular space] + H+ [extracellular space] <=> L-Alanine [cytosol] + H+ [cytosol]
   Genes: WP_069959228.1

4. Alanine-Sodium symporter (ALAt4)
   L-Alanine [extracellular space] + Sodium [extracellular space] => L-Alanine [cytosol] + Sodium [cytosol]
   Genes: WP_069959228.1

5. CO2 transporter via diffusion (CO2t)
   CO2 [extracellular space] <=> CO2 [cytosol]
   Genes: none (spontaneous)

6. Deoxyadenosine transport in via proton symport (DADNt2)
   Deoxyadenosine [extracellular space] + H+ [extracellular space] => Deoxyadenosine [cytosol] + H+ [cytosol]
   Genes: WP_069956983.1

7. Deoxycytidine transport in via proton symport (DCYTt2)
   Deoxycytidine [extracellular space] + H+ [extracellular space] => Deoxycytidine [cytosol] + H+ [cytosol]
   Genes: WP_069956983.1

8. D lactate transport via proton symport (D_LACt2)
   H+ [extracellular space] + D-Lactate [extracellular space] <=> H+ [cytosol] + D-Lactate [cytosol]

9. Deoxyuridine transport in via proton symport (DURIt2)
   Deoxyuridine [extracellular space] + H+ [extracellular space] => Deoxyuridine [cytosol] + H+ [cytosol]
   Genes: WP_069956983.1

10. Glycine reversible transport via proton symport (GLYt2r)
   Glycine [extracellular space] + H+ [extracellular space] <=> Glycine [cytosol] + H+ [cytosol]
   Genes: WP_069959228.1

11. Guanine transport (GUAt)
   Guanine [extracellular space] <=> Guanine [cytosol]

12. H2O transport via diffusion (H2Ot)
   H2O [extracellular space] <=> H2O [cytosol]
   Genes: none (spontaneous)

13. H2St
   Hydrogen sulfide [extracellular space] <=> Hydrogen sulfide [cytosol]
   Genes: none (spontaneous)

14. Potassium reversible transport  via proton symport (Kt2r)
   H+ [extracellular space] + Potassium [extracellular space] => H+ [cytosol] + Potassium [cytosol]
   Genes: WP_069956685.1 or WP_069956862.1

15. Sodium proton antiporter  HNA is 11 (NAt3_1)
   Sodium [cytosol] + H+ [extracellular space] => H+ [cytosol] + Sodium [extracellular space]
   Genes: WP_069956902.1 or WP_069956936.1 or WP_069956937.1 or WP_069958778.1 or WP_069958781.1 or WP_069958782.1

16. Ammonia reversible transport (NH4t)
   Ammonium [extracellular space] <=> Ammonium [cytosol]
   Genes: WP_069959454.1 (can also be spontaneous)

17. NO transport (diffusion) (NOt)
   Nitric oxide [extracellular space] <=> Nitric oxide [cytosol]

18. O2 transport  diffusion (O2t)
   O2 [extracellular space] <=> O2 [cytosol]
   Genes: none (spontaneous)

19. Phosphate reversible transport via symport (PIt2r)
   H+ [extracellular space] + Phosphate [extracellular space] <=> H+ [cytosol] + Phosphate [cytosol]
   Genes: WP_084005647.1

20. SO4t4 2 (SO4t4_2)
   2 Sodium [extracellular space] + Sulfate [extracellular space] => 2 Sodium [cytosol] + Sulfate [cytosol]
   Genes: WP_069959560.1

21. Spermidine transport out via proton antiport (SPMDt3)
   Spermidine [cytosol] + H+ [extracellular space] => H+ [cytosol] + Spermidine [extracellular space]
   Genes: WP_069957045.1

22. Succinate transport out via proton antiport (SUCCt3)
   Succinate [cytosol] + H+ [extracellular space] => H+ [cytosol] + Succinate [extracellular space]

23. Uridine transport in via proton symport (URIt2)
   H+ [extracellular space] + Uridine [extracellular space] => H+ [cytosol] + Uridine [cytosol]
   Genes: WP_069956983.1